A KEGG organism pathway
Organism: Panicum virgatum (switchgrass) (Eukaryotes > Plants > Monocots > Grass family)
Derived from the reference map by orthology, which does not show that the pathway is active here.

## Interactions and regulation (reference wiring, genes placed by orthology)
* 120702333 [RAD50] is linked to 120691452 [NBN] (relation type not given).
* 120658267 [BRIP1]/120686248 [BRIP1] binds 120685699 [TOPBP1]/120688266 [TOPBP1].
* 120670729 [BABAM]/120702631 [BABAM] binds 120668827 [BRE]/120704493 [BRE] and 120664769 [BRCC3]/120697966 [BRCC3].
* 120673967 [BRCA2]/120705900 [BRCA2] binds 120673160 [SHFM1] group (120673160 [SHFM1], 120676879 [SHFM1], 120706503 [SHFM1], 120706752 [SHFM1]).

## Genes
* 120656465: polyribonucleotide nucleotidyltransferase 2, mitochondrial-like [K00962; EC 2.7.7.8]
* 120659431: probable polyribonucleotide nucleotidyltransferase 1, chloroplastic isoform X1 [K00962; EC 2.7.7.8]
* 120662893: probable polyribonucleotide nucleotidyltransferase 1, chloroplastic [K00962; EC 2.7.7.8]
* 120708848: polyribonucleotide nucleotidyltransferase 2, mitochondrial-like [K00962; EC 2.7.7.8]
* 120647546: cell division control protein 2 homolog [K02206; EC 2.7.11.22]
* 120654497: cyclin-dependent kinase A-2-like [K02206; EC 2.7.11.22]
* 120688377: cell division control protein 2 homolog [K02206; EC 2.7.11.22]
* 120688738: putative cyclin-dependent kinase F-2 [K02206; EC 2.7.11.22]
* 120706505: cyclin-dependent kinase A-2 [K02206; EC 2.7.11.22]
* 120645097: DNA replication licensing factor MCM5-like [K02209; EC 5.6.2.3]
* 120657490: DNA replication licensing factor MCM5 [K02209; EC 5.6.2.3]
* 120666477: DNA replication licensing factor MCM7-like [K02210; EC 5.6.2.3]
* 120699781: DNA replication licensing factor MCM7 [K02210; EC 5.6.2.3]
* 120675190: DNA replication licensing factor MCM4 [K02212; EC 5.6.2.3]
* 120707131: DNA replication licensing factor MCM4-like [K02212; EC 5.6.2.3]
* 120672511: DNA polymerase delta catalytic subunit-like [K02327; EC 2.7.7.7]
* 120706278: DNA polymerase delta catalytic subunit [K02327; EC 2.7.7.7]
* 120641923: DNA polymerase I A, chloroplastic-like [K02335; EC 2.7.7.7]
* 120677638: DNA polymerase I A, chloroplastic-like [K02335; EC 2.7.7.7]
* 120679539: DNA polymerase I A, chloroplastic-like [K02335; EC 2.7.7.7]
* 120680685: DNA polymerase I A, chloroplastic-like isoform X1 [K02335; EC 2.7.7.7]
* 120711319: DNA polymerase I A, chloroplastic-like [K02335; EC 2.7.7.7]
* 120711559: DNA polymerase I A, chloroplastic-like isoform X1 [K02335; EC 2.7.7.7]
* 120644347: DNA replication licensing factor MCM2 [K02540; EC 5.6.2.3]
* 120685386: DNA replication licensing factor MCM2-like [K02540; EC 5.6.2.3]
* 120665163: DNA replication licensing factor MCM3 homolog 2 [K02541; EC 5.6.2.3]
* 120698364: DNA replication licensing factor MCM3 homolog 2-like [K02541; EC 5.6.2.3]
* 120663898: DNA replication licensing factor MCM6-like [K02542; EC 5.6.2.3]
* 120697057: DNA replication licensing factor MCM6 [K02542; EC 5.6.2.3]
* 120670824: uncharacterized protein LOC120670824 isoform X1 [K02830; EC 3.1.11.2]
* 120702488: uncharacterized protein LOC120702488 isoform X1 [K02830; EC 3.1.11.2]
* 120647207: DNA topoisomerase 3-alpha-like [K03165; EC 5.6.2.1]
* 120647208: DNA topoisomerase 3-alpha-like isoform X1 [K03165; EC 5.6.2.1]
* 120661146: DNA topoisomerase 3-beta isoform X1 [K03165; EC 5.6.2.1]
* 120689633: DNA topoisomerase 3-alpha-like isoform X1 [K03165; EC 5.6.2.1]
* 120673703: uncharacterized protein LOC120673703 [K03504]
* 120705654: uncharacterized protein LOC120705654 [K03504]
* 120661270: DNA polymerase delta subunit 4-like [K03505]
* 120678304: DNA polymerase delta subunit 4-like [K03505]
* 120684522: uncharacterized protein LOC120684522 isoform X1 [K03505]
* 120662191: probable ATP-dependent DNA helicase RecQ [K03654; EC 5.6.2.4]
* 120694869: probable ATP-dependent DNA helicase RecQ [K03654; EC 5.6.2.4]
* 120649894: ATP-dependent DNA helicase homolog RECG, chloroplastic-like [K03655; EC 5.6.2.4]
* 120674556: serine/threonine-protein kinase ATM-like [K04728; EC 2.7.11.1]
* 120706262: serine/threonine-protein kinase ATM isoform X1 [K04728; EC 2.7.11.1]
* 120704520: serine/threonine-protein kinase ATR-like [K06640; EC 2.7.11.1]
* 120643683: replication protein A 70 kDa DNA-binding subunit A-like isoform X1 [K07466]
* 120657355: replication protein A 70 kDa DNA-binding subunit A-like [K07466]
* 120664011: replication protein A 70 kDa DNA-binding subunit C-like [K07466]
* 120689454: replication protein A 70 kDa DNA-binding subunit B-like [K07466]
* 120673113: DNA mismatch repair protein MSH7-like [K08737]
* 120679131: DNA mismatch repair protein MSH6-like [K08737]
* 120673967: protein BREAST CANCER SUSCEPTIBILITY 2 homolog A-like isoform X1 [K08775]
* 120705900: protein BREAST CANCER SUSCEPTIBILITY 2 homolog B-like isoform X1 [K08775]
* 120709227: crossover junction endonuclease MUS81-like isoform X1 [K08991; EC 3.1.22.-]
* 120660326: ubiquitin-conjugating enzyme E2 36-like [K10580; EC 2.3.2.23]
* 120664657: ubiquitin-conjugating enzyme E2 36-like [K10580; EC 2.3.2.23]
* 120664658: ubiquitin-conjugating enzyme E2 36 [K10580; EC 2.3.2.23]
* 120675598: ubiquitin-conjugating enzyme E2 36-like [K10580; EC 2.3.2.23]
* 120697854: ubiquitin-conjugating enzyme E2 36-like [K10580; EC 2.3.2.23]
* 120707579: ubiquitin-conjugating enzyme E2 36 [K10580; EC 2.3.2.23]
* 120642400: LOW QUALITY PROTEIN: BRCA1-associated RING domain protein 1-like [K10683]
* 120664967: protein BREAST CANCER SUSCEPTIBILITY 1 homolog [K10683]
* 120665117: uncharacterized protein LOC120665117 isoform X1 [K10683]
* 120682209: BRCA1-associated RING domain protein 1-like [K10683]
* 120698321: protein BREAST CANCER SUSCEPTIBILITY 1 homolog isoform X1 [K10683]
* 120685699: DNA topoisomerase 2-binding protein 1-like isoform X1 [K10728]
* 120688266: BRCT domain-containing protein At4g02110-like isoform X1 [K10728]
* 120641310: ATP-dependent DNA helicase Q-like 5 [K10730; EC 5.6.2.4]
* 120683228: ATP-dependent DNA helicase Q-like 5 [K10730; EC 5.6.2.4]
* 120650769: replication protein A 32 kDa subunit A-like [K10739]
* 120663612: replication protein A 32 kDa subunit A-like [K10739]
* 120709843: replication protein A 32 kDa subunit B-like isoform X1 [K10739]
* 120641596: DNA replication ATP-dependent helicase/nuclease JHS1-like isoform X1 [K10742; EC 5.6.2.3, 3.1.-.-]
* 120683155: DNA replication ATP-dependent helicase/nuclease JHS1-like [K10742; EC 5.6.2.3, 3.1.-.-]
* 120650687: DNA ligase 1-like [K10747; EC 6.5.1.1, 6.5.1.6, 6.5.1.7]
* 120689521: DNA ligase 1-like isoform X1 [K10747; EC 6.5.1.1, 6.5.1.6, 6.5.1.7]
* 120702333: DNA repair protein RAD50 [K10866; EC 3.6.-.-]
* 120691452: nijmegen breakage syndrome 1 protein-like isoform X1 [K10867]
* 120647206: protein CHROMATIN REMODELING 35-like isoform X1 [K10875; EC 5.6.2.-]
* 120655661: SNF2 domain-containing protein CLASSY 3-like [K10875; EC 5.6.2.-]
* 120665602: SNF2 domain-containing protein CLASSY 2-like isoform X1 [K10875; EC 5.6.2.-]
* 120667937: protein CHROMATIN REMODELING 35-like isoform X1 [K10875; EC 5.6.2.-]
* 120674046: DNA-repair protein XRCC2 [K10879]
* 120705127: DNA repair protein XRCC3 homolog [K10880]
* 120673160: protein DELETION OF SUV3 SUPPRESSOR 1(I)-like [K10881]
* 120676879: protein DELETION OF SUV3 SUPPRESSOR 1(I)-like [K10881]
* 120706503: protein DELETION OF SUV3 SUPPRESSOR 1(I)-like [K10881]
* 120706752: protein DELETION OF SUV3 SUPPRESSOR 1(I)-like [K10881]
* 120667217: ATP-dependent DNA helicase Q-like SIM isoform X1 [K10900; EC 5.6.2.4]
* 120643816: ATP-dependent DNA helicase Q-like 4A [K10901; EC 5.6.2.4]
* 120643984: ATP-dependent DNA helicase Q-like 3 isoform X1 [K10901; EC 5.6.2.4]
* 120654608: ATP-dependent DNA helicase Q-like 4A isoform X1 [K10901; EC 5.6.2.4]
* 120652388: cell cycle checkpoint control protein RAD9A-like isoform X1 [K10994; EC 3.1.11.2]
* 120691845: cell cycle checkpoint control protein RAD9A-like isoform X1 [K10994; EC 3.1.11.2]
* 120672764: regulator of telomere elongation helicase 1 homolog isoform X1 [K11136; EC 5.6.2.3]
* 120673011: regulator of telomere elongation helicase 1 homolog isoform X1 [K11136; EC 5.6.2.3]
* 120707257: regulator of telomere elongation helicase 1 homolog isoform X1 [K11136; EC 5.6.2.3]
* 120644777: probable histone H2A variant 3 [K11251]
* 120647221: probable histone H2A variant 1 [K11251]
* 120649806: probable histone H2A variant 3 [K11251]
* 120649807: probable histone H2A variant 3 [K11251]
* 120649940: probable histone H2AXa [K11251]
* 120652802: histone H2A-like [K11251]
* 120661360: histone H2A-like [K11251]
* 120661363: histone H2A-like [K11251]
* 120661592: probable histone H2A.2 [K11251]
* 120661595: probable histone H2A.1 [K11251]
* 120664036: probable histone H2A.6 [K11251]
* 120665231: probable histone H2A.4 [K11251]
* 120666362: probable histone H2AXb [K11251]
* 120685395: histone H2A-like [K11251]
* 120686367: probable histone H2A variant 3 [K11251]
* 120690148: probable histone H2A variant 3 [K11251]
* 120690151: probable histone H2A variant 3 [K11251]
* 120690564: probable histone H2A.2 [K11251]
* 120690589: probable histone H2A.1 [K11251]
* 120690684: probable histone H2AXa [K11251]
* 120692361: histone H2A [K11251]
* 120697234: probable histone H2A.6 [K11251]
* 120698430: probable histone H2A.4 [K11251]
* 120699646: probable histone H2AXb [K11251]
* 120669536: sister chromatid cohesion protein PDS5 homolog A-like isoform X1 [K11267]
* 120673621: sister chromatid cohesion protein PDS5 homolog A-like isoform X1 [K11267]
* 120703368: sister chromatid cohesion protein PDS5 homolog A-like isoform X1 [K11267]
* 120708793: sister chromatid cohesion protein PDS5 homolog A [K11267]
* 120641519: histone H1-like [K11275]
* 120649446: histone H1-like [K11275]
* 120659540: histone H1-like [K11275]
* 120664196: histone H1-like isoform X1 [K11275]
* 120671561: histone H1-like [K11275]
* 120676913: uncharacterized protein LOC120676913 isoform X1 [K11275]
* 120682646: histone H1-like [K11275]
* 120690590: histone H1-like [K11275]
* 120702481: histone H1-like [K11275]
* 120664769: lys-63-specific deubiquitinase BRCC36-like [K11864; EC 3.4.19.-]
* 120697966: lys-63-specific deubiquitinase BRCC36-like [K11864; EC 3.4.19.-]
* 120668827: BRISC and BRCA1-A complex member 2-like [K12173]
* 120704493: BRISC and BRCA1-A complex member 2-like [K12173]
* 120640398: ATP-dependent DNA helicase PIF6-like [K15255; EC 5.6.2.3]
* 120641396: ATP-dependent DNA helicase PIF1-like [K15255; EC 5.6.2.3]
* 120644099: uncharacterized protein LOC120644099 [K15255; EC 5.6.2.3]
* 120645451: ATP-dependent DNA helicase PIF1-like [K15255; EC 5.6.2.3]
* 120645749: ATP-dependent DNA helicase pif1-like [K15255; EC 5.6.2.3]
* 120647729: uncharacterized protein LOC120647729 [K15255; EC 5.6.2.3]
* 120647951: ATP-dependent DNA helicase PIF1-like [K15255; EC 5.6.2.3]
* 120649517: ATP-dependent DNA helicase PIF1-like [K15255; EC 5.6.2.3]
* 120651080: ATP-dependent DNA helicase PIF1-like [K15255; EC 5.6.2.3]
* 120652494: ATP-dependent DNA helicase PIF1-like [K15255; EC 5.6.2.3]
* 120659637: ATP-dependent DNA helicase PIF1-like [K15255; EC 5.6.2.3]
* 120695221: ATP-dependent DNA helicase PIF1-like [K15255; EC 5.6.2.3]
* 120695351: ATP-dependent DNA helicase PIF1-like [K15255; EC 5.6.2.3]
* 120695436: ATP-dependent DNA helicase PIF1-like [K15255; EC 5.6.2.3]
* 120695496: uncharacterized protein LOC120695496 [K15255; EC 5.6.2.3]
* 120700724: uncharacterized protein LOC120700724 [K15255; EC 5.6.2.3]
* 120700778: ATP-dependent DNA helicase PIF1-like [K15255; EC 5.6.2.3]
* 120700861: ATP-dependent DNA helicase PIF1-like [K15255; EC 5.6.2.3]
* 120706747: ATP-dependent DNA helicase PIF1-like [K15255; EC 5.6.2.3]
* 120713378: ATP-dependent DNA helicase PIF1-like [K15255; EC 5.6.2.3]
* 120711045: single-strand DNA endonuclease 1-like isoform X1 [K15338; EC 3.1.-.-]
* 120658267: Fanconi anemia group J protein homolog isoform X1 [K15362; EC 5.6.2.3]
* 120686248: Fanconi anemia group J protein homolog isoform X1 [K15362; EC 5.6.2.3]
* 120680508: recQ-mediated genome instability protein 2-like [K15365]
* 120670729: uncharacterized protein LOC120670729 [K20776]
* 120702631: uncharacterized protein LOC120702631 [K20776]
* 120699357: ATPase family AAA domain-containing protein FIGL1-like isoform X1 [K22766; EC 5.6.2.-]
* 120646044: non-structural maintenance of chromosomes element 1 homolog isoform X1 [K22817; EC 2.3.2.27]
* 120696608: non-structural maintenance of chromosomes element 1 homolog [K22817; EC 2.3.2.27]
* 120703935: non-structural maintenance of chromosomes element 4 homolog A-like [K22825]

The pathway described above: Homologous recombination - Panicum virgatum (switchgrass)
KEGG pathway pvir03440
Class: Genetic Information Processing > Replication and repair

Homologous recombination (HR) is essential for the accurate repair of DNA double-strand breaks (DSBs), potentially lethal lesions. HR takes place in the late S-G2 phase of the cell cycle and involves the generation of a single-stranded region of DNA, followed by strand invasion, formation of a Holliday junction, DNA synthesis using the intact strand as a template, branch migration and resolution. It is investigated that RecA/Rad51 family proteins play a central role. The breast cancer susceptibility protein Brca2 and the RecQ helicase BLM (Bloom syndrome mutated) are tumor suppressors that maintain genome integrity, at least in part, through HR.
